Organism: Citrus clementina
Source: MapMan bin assignment (PLAZA 5.0)

Genes assigned to this bin (4):
LOC18041311, Ciclev10002473m.g, LOC18043639, LOC18038079

MapMan bin: Vesicle trafficking > post-Golgi trafficking > vesicle tethering > RAB-GTPase activities > C-class RAB GTPase
Identifier: 22.3.4.1.3
Parent bin: Vesicle trafficking > post-Golgi trafficking > vesicle tethering > RAB-GTPase activities
